A KEGG organism pathway
Organism: Paracoccus fistulariae (Prokaryotes > Bacteria > Alphaproteobacteria > Paracoccus)
The steps and any description are KEGG's general ones. This genome's genes are matched to them by orthology.
Only part of this genome's gene assignments is listed here.

Interactions and regulation (reference wiring, genes placed by orthology):
* Key: -> activation, -| inhibition, => induced expression, =| repressed expression, --- binding, -+- dissociation, ..> indirect effect, -/- lost interaction, ... state change.
* phoB => JHX87_05835 [ALP]
* JHX87_05675 [cckA] -> JHX87_06345 [chpT] (phosphorylation)
* JHX87_01800 [pleD] is linked to 3',5'-Cyclic diGMP (relation type not given)

Genes:
* JHX87_00470: nitrate reductase subunit alpha [K00370; EC 1.7.5.1, 1.7.99.-]
* narH (JHX87_00465): nitrate reductase subunit beta [K00371; EC 1.7.5.1, 1.7.99.-]
* narI (JHX87_00455): respiratory nitrate reductase subunit gamma [K00374; EC 1.7.5.1, 1.7.99.-]
* ccoN (JHX87_14590): cytochrome c oxidase cbb3-type subunit I [K00404; EC 7.1.1.9]
* ccoO (JHX87_14585): cytochrome c oxidase cbb3-type subunit II [K00405]
* ccoP (JHX87_14575): cytochrome c oxidase cbb3-type subunit III [K00406]
* JHX87_14580: cbb3-type cytochrome c oxidase subunit 3 [K00407]
* petA (JHX87_12985): ubiquinol-cytochrome c reductase iron-sulfur subunit [K00411; EC 7.1.1.8]
* JHX87_01050: acetyl-CoA acetyltransferase [K00626; EC 2.3.1.9]
* JHX87_04830: acetyl-CoA C-acetyltransferase [K00626; EC 2.3.1.9]
* JHX87_06510: acetyl-CoA C-acyltransferase [K00626; EC 2.3.1.9]
* JHX87_11415: acetyl-CoA C-acyltransferase family protein [K00626; EC 2.3.1.9]
* JHX87_14275: acetyl-CoA C-acetyltransferase [K00626; EC 2.3.1.9]
* JHX87_05835: alkaline phosphatase [K01077; EC 3.1.3.1]
* wecB (JHX87_18100): UDP-N-acetylglucosamine 2-epimerase (non-hydrolyzing) [K01791; EC 5.1.3.14]
* JHX87_04755: glutamine synthetase [K01915; EC 6.3.1.2]
* glnA (JHX87_05820): type I glutamate--ammonia ligase [K01915; EC 6.3.1.2]
* JHX87_05905: glutamine synthetase [K01915; EC 6.3.1.2]
* JHX87_03390: polysaccharide biosynthesis/export family protein [K01991]
* JHX87_12940: substrate-binding domain-containing protein [K02040]
* dnaA (JHX87_12505): chromosomal replication initiator protein [K02313]
* wecC (JHX87_18105): UDP-N-acetyl-D-mannosamine dehydrogenase [K02472; EC 1.1.1.336]
* JHX87_01800: diguanylate cyclase [K02488; EC 2.7.7.65]
* motA (JHX87_09450): flagellar motor stator protein MotA [K02556]
* JHX87_01165: DegQ family serine endoprotease [K04771; EC 3.4.21.107]
* uraH (JHX87_04005): hydroxyisourate hydrolase [K07127; EC 3.5.2.17]
* uraH (JHX87_12470): hydroxyisourate hydrolase [K07127; EC 3.5.2.17]
* msrP (JHX87_11360): methionine sulfoxide reductase catalytic subunit [K07147; EC 1.8.-.-]
* phoB (JHX87_12965): two-component system, OmpR family, phosphate regulon response regulator PhoB [K07657]
* JHX87_04250: tripartite tricarboxylate transporter permease [K07793]
* JHX87_05780: tripartite tricarboxylate transporter permease [K07793]
* JHX87_07235: tripartite tricarboxylate transporter permease [K07793]
* JHX87_10940: tripartite tricarboxylate transporter permease [K07793]
* JHX87_13920: tripartite tricarboxylate transporter permease [K07793]
* JHX87_04245: tripartite tricarboxylate transporter TctB family protein [K07794]
* JHX87_05785: tripartite tricarboxylate transporter TctB family protein [K07794]
* JHX87_07240: tripartite tricarboxylate transporter TctB family protein [K07794]
* JHX87_04240: tripartite tricarboxylate transporter substrate binding protein [K07795]
* JHX87_07245: tripartite tricarboxylate transporter substrate binding protein [K07795]
* JHX87_10930: tripartite tricarboxylate transporter substrate binding protein [K07795]
* JHX87_15815: substrate-binding domain-containing protein [K08478]
* dctP (JHX87_00240): TRAP transporter substrate-binding protein DctP [K11688]
* dctP (JHX87_00925): TRAP transporter substrate-binding protein DctP [K11688]
* JHX87_01060: TRAP transporter substrate-binding protein [K11688]
* JHX87_02870: TRAP transporter substrate-binding protein [K11688]
* JHX87_02925: TRAP transporter substrate-binding protein [K11688]
* dctP (JHX87_03100): TRAP transporter substrate-binding protein DctP [K11688]
* JHX87_03615: TRAP transporter substrate-binding protein [K11688]
* JHX87_03900: TRAP transporter substrate-binding protein [K11688]
* JHX87_06940: TRAP transporter substrate-binding protein [K11688]
* JHX87_10620: DctP family TRAP transporter solute-binding subunit [K11688]
* JHX87_12150: TRAP transporter substrate-binding protein [K11688]
* JHX87_15905: TRAP transporter substrate-binding protein [K11688]
* JHX87_00230: TRAP transporter small permease subunit [K11689]
* JHX87_00920: TRAP transporter small permease [K11689]
* JHX87_02875: TRAP transporter small permease [K11689]
* JHX87_02930: TRAP transporter small permease subunit [K11689]
* JHX87_03105: TRAP transporter small permease [K11689]
* JHX87_03630: TRAP transporter small permease subunit [K11689]
* JHX87_03905: TRAP transporter small permease [K11689]
* JHX87_06935: TRAP transporter small permease [K11689]
* JHX87_10615: TRAP transporter small permease [K11689]
* JHX87_12155: TRAP transporter small permease [K11689]
* JHX87_15900: TRAP transporter small permease [K11689]
* JHX87_00235: TRAP transporter large permease subunit [K11690]
* JHX87_00915: TRAP transporter large permease [K11690]
* JHX87_02880: TRAP transporter large permease [K11690]
* JHX87_03110: TRAP transporter large permease [K11690]
* JHX87_03625: TRAP transporter large permease subunit [K11690]
* JHX87_03910: TRAP transporter large permease [K11690]
* JHX87_06930: TRAP transporter large permease [K11690]
* JHX87_10610: TRAP transporter large permease subunit [K11690]
* JHX87_12160: TRAP transporter large permease [K11690]
* JHX87_15895: TRAP transporter large permease [K11690]
* JHX87_07555: TolC family outer membrane protein [K12340]
* JHX87_05675: response regulator [K13587; EC 2.7.13.3]
* JHX87_06345: histidine phosphotransferase [K13588]
* msrQ (JHX87_11355): methionine sulfoxide reductase heme-binding subunit [K17247]
* JHX87_01065: TRAP transporter large permease subunit [K21393]

This pathway is Two-component system - Paracoccus fistulariae.
KEGG pathway pfis02020
Class: Environmental Information Processing > Signal transduction
